Pathway: Arginine biosynthesis - Parus major (Great Tit)
KEGG pathway pmaj00220
Organism: Parus major (Great Tit) (Eukaryotes > Animals > Birds > Passeriformes)
Projected from a reference pathway through KEGG orthologs, so not all of it need apply to this organism.
Class: Metabolism > Amino acid metabolism

## Urea cycle (module M00029, complete in this genome)
(1) Ammonia => Carbamoyl phosphate. 2 ATP + Ammonia + CO2 + H2O <=> 2 ADP + Orthophosphate + Carbamoyl phosphate (R00149, EC 6.3.4.16). Catalysed by carbamoyl-phosphate synthase (ammonia): CPS1 (107207199).
(2) Carbamoyl phosphate + L-Ornithine => L-Citrulline. Carbamoyl phosphate + L-Ornithine <=> Orthophosphate + L-Citrulline (R01398, EC 2.1.3.3). Catalysed by ornithine carbamoyltransferase: OTC (107204630).
(3) L-Citrulline + L-Aspartate => N-(L-Arginino)succinate. ATP + L-Citrulline + L-Aspartate <=> AMP + Diphosphate + N-(L-Arginino)succinate (R01954, EC 6.3.4.5). Catalysed by argininosuccinate synthase: ASS1 (107212177).
(4) N-(L-Arginino)succinate => L-Arginine + Fumarate. N-(L-Arginino)succinate <=> Fumarate + L-Arginine (R01086, EC 4.3.2.1). Catalysed by argininosuccinate lyase: 107212695, 107212759.
(5) L-Arginine => L-Ornithine + Urea. L-Arginine + H2O <=> L-Ornithine + Urea (R00551, EC 3.5.3.1). Catalysed by arginase: ARG2 (107205365).

## Ornithine-ammonia cycle (module M00978, partly present)
(1) Ammonia => L-Glutamine. ATP + L-Glutamate + Ammonia <=> ADP + Orthophosphate + L-Glutamine (R00253, EC 6.3.1.2). Catalysed by glutamine synthetase: GLUL (107208386), 107211905.
(2) L-Glutamine => Carbamoyl phosphate. 2 ATP + L-Glutamine + HCO3- + H2O <=> 2 ADP + Orthophosphate + L-Glutamate + Carbamoyl phosphate (R00575, EC 6.3.5.5). Catalysed by carbamoyl-phosphate synthase / aspartate carbamoyltransferase / dihydroorotase: CAD (107198724).
(3) Carbamoyl phosphate => L-Citrulline. Reaction R01398 (OTC), as in step 2 of module M00029.
(4) L-Citrulline => N-(L-Arginino)succinate. Reaction R01954 (ASS1), as in step 3 of module M00029.
(5) N-(L-Arginino)succinate => L-Arginine. Reaction R01086 (107212695, 107212759), as in step 4 of module M00029.
(6) L-Arginine => CO2 + Ammonia. Reaction R13308. No gene is listed for this step.

## Further reactions
- N-Acetylornithine => L-Ornithine. N-Acetylornithine + H2O <=> Acetate + L-Ornithine (R00669, EC 3.5.1.14). Catalysed by aminoacylase: 107210075.
- L-Glutamate <=> Ammonia. L-Glutamate + NAD+ + H2O <=> 2-Oxoglutarate + Ammonia + NADH + H+ (R00243, EC 1.4.1.3). Catalysed by glutamate dehydrogenase (NAD(P)+): GLUD1 (107206878).
- L-Glutamate <=> Ammonia. L-Glutamate + NADP+ + H2O <=> 2-Oxoglutarate + Ammonia + NADPH + H+ (R00248, EC 1.4.1.3). Catalysed by glutamate dehydrogenase (NAD(P)+): GLUD1.
- L-Arginine <=> L-Citrulline. 2 L-Arginine + 4 Oxygen + 3 NADPH + 3 H+ <=> 2 Nitric oxide + 2 L-Citrulline + 3 NADP+ + 4 H2O (R00557, EC 1.14.13.39). Catalysed by nitric-oxide synthase, brain: NOS1 (107211573); nitric-oxide synthase, inducible: NOS2 (107212812).
- L-Glutamine => Ammonia. L-Glutamine + H2O <=> L-Glutamate + Ammonia (R00256, EC 3.5.1.2, 6.3.5.5). Catalysed by glutaminase: GLS (107207406); carbamoyl-phosphate synthase / aspartate carbamoyltransferase / dihydroorotase: CAD.
- 2-Oxoglutarate => L-Glutamate. L-Alanine + 2-Oxoglutarate <=> Pyruvate + L-Glutamate (R00258, EC 2.6.1.2). Catalysed by alanine transaminase: 107199345, GPT2 (107209732).
- 2-Oxoglutarate => L-Glutamate. L-Aspartate + 2-Oxoglutarate <=> Oxaloacetate + L-Glutamate (R00355, EC 2.6.1.1). Catalysed by aspartate aminotransferase, cytoplasmic: GOT1 (107207144); aspartate aminotransferase, mitochondrial: GOT2 (107209959).

## Modules complete in this genome
- Urea cycle (M00029)
- Arginine biosynthesis, ornithine => arginine (M00844)
